Organism: Flavobacterium cyanobacteriorum. Proteins placed by automatic annotation (unreviewed entries).

Sub-pathway: S-adenosyl-L-methionine from L-methionine
Step 1 of 1: methionine adenosyltransferase (EC 2.5.1.6). Genes: metK (CHU92_05260, A0A255ZA88)
  L-methionine + ATP + H2O = S-adenosyl-L-methionine + phosphate + diphosphate [RHEA:21080]

Pathway: S-adenosyl-L-methionine biosynthesis (amino-acid biosynthesis) in Flavobacterium cyanobacteriorum.
